EMBL GEMs cyanobacterium PCC 7702: Valine, leucine and isoleucine degradation
Organism: cyanobacterium PCC 7702
4 reactions and 2 genes.
The model file names no subsystems; reactions are grouped by the subsystem or pathway that their identifiers have in BiGG, VMH, KEGG or MetaCyc, so a group may be only a fragment of its pathway.

1. 2 Methylprop 2 enoyl CoA  2 Methylbut 2 enoyl CoA, EC 4.2.1.17
   H2O + Trans-2-Methylbut-2-enoyl-CoA ⇌ (S)-3-Hydroxy-2-methylbutyryl-CoA  (cytosol)

2. 3 hydroxyacyl CoA dehydrogenase  2 Methylacetoacetyl CoA, EC 1.1.1.35
   NAD+ + (S)-3-Hydroxy-2-methylbutyryl-CoA ⇌ H+ + NADH + 2-Methyl-3-acetoacetyl-CoA  (cytosol)
   Genes: WP_017321452.1

3. 2-Methylacetyl-CoA thiolase, EC 2.3.1.9
   CoA + 2-Methyl-3-acetoacetyl-CoA → Acetyl-CoA + Propanoyl-CoA  (cytosol)
   Genes: WP_017321451.1

4. 2-oxoisovalerate dehydrogenase (acylating; 3-methyl-2-oxopentanoate), EC 1.2.1.25
   (S)-3-Methyl-2-oxopentanoate + CoA + NAD+ → CO2 + NADH + 2-Methylbutanoyl-CoA  (cytosol)

Genes: WP_017321452.1, WP_017321451.1